# RNA biosynthesis > DNA-dependent RNA polymerase (Pol) complexes > Pol II catalytic components > subunit 2

Organism: Brachypodium distachyon
Source: MapMan bin assignment (PLAZA 5.0)

Genes assigned to this bin (1):
- LOC100838357 (DNA-directed RNA polymerase II subunit RPB2)

Identifier: 15.1.2.2
Parent bin: RNA biosynthesis > DNA-dependent RNA polymerase (Pol) complexes > Pol II catalytic components
